Fatty acid biosynthesis in Pseudomonas asplenii

Class: Lipid metabolism. Proteins placed by automatic annotation (unreviewed entries).

Member: enoyl-[acyl-carrier-protein] reductase (NADH) (EC 1.3.1.9); trans-2-enoyl-CoA reductase (NAD(+)) (EC 1.3.1.44). Genes: fabV (PF66_05621, A0A0N0E1S7), fabV (SAMN05216598_4933, A0A1H1Z9Y8)
  a 2,3-saturated acyl-[ACP] + NAD(+) = a (2E)-enoyl-[ACP] + NADH + H(+) [RHEA:10240]
  a 2,3-saturated acyl-CoA + NAD(+) = a (2E)-enoyl-CoA + NADH + H(+) [RHEA:18177]
Member: 3-hydroxyacyl-[acyl-carrier-protein] dehydratase (EC 4.2.1.59); trans-2-decenoyl-[acyl-carrier-protein] isomerase (EC 5.3.3.14). Genes: fabA (PF66_02964, A0A0M9GHA1), fabA (SAMN05216598_5813, A0A1H6NFA6)
  a (3R)-hydroxyacyl-[ACP] = a (2E)-enoyl-[ACP] + H2O [RHEA:13097]
  (3R)-hydroxydecanoyl-[ACP] = (2E)-decenoyl-[ACP] + H2O [RHEA:41860]
  (2E)-decenoyl-[ACP] = (3Z)-decenoyl-[ACP] [RHEA:23568]
Member: 3-oxoacyl-[acyl-carrier-protein] reductase (EC 1.1.1.100). Genes: PF66_02816 (A0A0N0E421)
  a (3R)-hydroxyacyl-[ACP] + NADP(+) = a 3-oxoacyl-[ACP] + NADPH + H(+) [RHEA:17397]
Member: beta-ketoacyl-[acyl-carrier-protein] synthase I (EC 2.3.1.41). Genes: PF66_02965 (A0A0M9GGU2), SAMN05216598_5814 (A0A1H2AGT6)
  a fatty acyl-[ACP] + malonyl-[ACP] + H(+) = a 3-oxoacyl-[ACP] + holo-[ACP] + CO2 [RHEA:22836]
  (3Z)-decenoyl-[ACP] + malonyl-[ACP] + H(+) = 3-oxo-(5Z)-dodecenoyl-[ACP] + holo-[ACP] + CO2 [RHEA:54940]
Member: beta-ketoacyl-[acyl-carrier-protein] synthase I (EC 2.3.1.41); beta-ketoacyl-[acyl-carrier-protein] synthase II (EC 2.3.1.179). Genes: PF66_05864 (A0A0M9GCG3), PF66_02814 (A0A0M9GGP1), SAMN05216598_4637 (A0A1H1YVR0), SAMN05216598_5657 (A0A1H2A9Q1)
  a fatty acyl-[ACP] + malonyl-[ACP] + H(+) = a 3-oxoacyl-[ACP] + holo-[ACP] + CO2 [RHEA:22836]
  (9Z)-hexadecenoyl-[ACP] + malonyl-[ACP] + H(+) = 3-oxo-(11Z)-octadecenoyl-[ACP] + holo-[ACP] + CO2 [RHEA:55040]
Other members. Genes: PF66_01133 (A0A0M9GIZ3), PF66_01310 (A0A0N0E5P0), acpP (PF66_02815, A0A0N1J5Y7), PF66_01130 (A0A0N1J654), SAMN05216598_0842 (A0A1H1Q9Z5), SAMN05216598_1026 (A0A1H1QRQ8), SAMN05216598_1023 (A0A1H1QT11), SAMN05216598_3752 (A0A1H1X5L2), acpP (SAMN05216598_5658, A0A1H6NQW4), SAMN05216598_5659 (A0ACD6AXW8)
